Glycine, serine, alanine, and threonine metabolism in Schlesneria paludicola DSM 18645
Subsystem of AGORA2 Schlesneria paludicola DSM 18645, a genome-scale metabolic model of Schlesneria paludicola DSM 18645, version 2.01. It holds 18 reactions and 40 genes.

1. aspartate kinase, irreversible (ASPKi)
   L-aspartate + ATP => 4-Phospho-L-aspartate + ADP  (cytosol)
   Genes: 1123242.3.2018.peg

2. aspartate-semialdehyde dehydrogenase (ASAD), EC 1.2.1.11
   L-Aspartate 4-semialdehyde + Nicotinamide adenine dinucleotide phosphate + hydrogenphosphate <=> 4-Phospho-L-aspartate + proton + Nicotinamide adenine dinucleotide phosphate - reduced  (cytosol)
   Genes: 1123242.3.3458_2.peg

3. Choline sulfate sulfohydrolase (CHOLSH), EC 3.1.6.6
   Choline sulfate + Water => Choline + proton + sulfate  (cytosol)
   Genes: g.24393.CDS.7527 or g.24393.CDS.7132 or g.24393.CDS.7743 or g.24393.CDS.2389 or g.24393.CDS.5924 or g.24393.CDS.6563

4. choline dehydrogenase (CHOLD), EC 1.1.1.-, 1.1.1.1
   Choline + Nicotinamide adenine dinucleotide => betaine aldehyde + proton + Nicotinamide adenine dinucleotide - reduced  (cytosol)
   Genes: g.24393.CDS.4818 or g.24393.CDS.4689 or g.24393.CDS.6897 or g.24393.CDS.988 or g.24393.CDS.431 or g.24393.CDS.4151

5. glycine hydroxymethyltransferase (GHMT2)
   L-serine + 5,6,7,8-Tetrahydrofolate => Glycine + Water + 5,10-Methylenetetrahydrofolate  (cytosol)
   Genes: 1123242.3.6221.peg

6. glycine-cleavage complex (GCCa), EC 1.4.4.2
   Glycine + proton + Lipoylprotein => S-Aminomethyldihydrolipoylprotein + Carbon dioxide  (cytosol)
   Genes: g.24393.CDS.4733 or g.24393.CDS.7390

7. glycine cleavage complex (GCCb), EC 2.1.2.10
   S-Aminomethyldihydrolipoylprotein + 5,6,7,8-Tetrahydrofolate => Dihydrolipolprotein + 5,10-Methylenetetrahydrofolate + Ammonium  (cytosol)
   Genes: ((g.24393.CDS.7128 or g.24393.CDS.3297) and g.24393.CDS.4320) or g.24393.CDS.4422

8. glycine-cleavage complex (GCCc), EC 1.8.1.4
   Dihydrolipolprotein + Nicotinamide adenine dinucleotide => proton + Lipoylprotein + Nicotinamide adenine dinucleotide - reduced  (cytosol)
   Genes: (unknown gene and (g.24393.CDS.7128 or g.24393.CDS.3297)) or (g.24393.CDS.7390 and (g.24393.CDS.3297 or g.24393.CDS.7128) and g.24393.CDS.4733)

9. glycine C-acetyltransferase irreversible (GLYATi)
   Acetyl-CoA + Glycine => L-2-amino-3-oxobutanoic acid + Coenzyme A  (cytosol)
   Genes: 1123242.3.6604_4.peg

10. homoserine dehydrogenase (NADH) (HSDx), EC 1.1.1.3
   L-homoserine + Nicotinamide adenine dinucleotide <=> L-Aspartate 4-semialdehyde + proton + Nicotinamide adenine dinucleotide - reduced  (cytosol)
   Genes: 1123242.3.2770.peg

11. homoserine dehydrogenase (NADPH) (HSDy), EC 1.1.1.3
   L-homoserine + Nicotinamide adenine dinucleotide phosphate <=> L-Aspartate 4-semialdehyde + proton + Nicotinamide adenine dinucleotide phosphate - reduced  (cytosol)
   Genes: 1123242.3.2770.peg

12. 3-Phospho-D-glycerateNAD+ 2-oxidoreductase (PGCDr), EC 1.1.1.95
   3-Phospho-D-glycerate + Nicotinamide adenine dinucleotide <=> 3-phosphonatooxypyruvate(3-) + proton + Nicotinamide adenine dinucleotide - reduced  (cytosol)
   Genes: 1123242.3.1596.peg or 1123242.3.2403.peg or 1123242.3.288.peg or 1123242.3.4711.peg or 1123242.3.5423.peg or 1123242.3.7623.peg or 1123242.3.7657.peg or 1123242.3.8091.peg

13. Phosphoserine Transaminase (PSERT), EC 2.6.1.52
   3-phosphonatooxypyruvate(3-) + L-glutamate => 2-Oxoglutarate + O-Phospho-L-serine  (cytosol)
   Genes: 1123242.3.1130_2.peg

14. serine-pyruvate aminotransferase (SPTc), EC 2.6.1.51
   Pyruvate + L-serine <=> L-alanine + 3-hydroxypyruvate  (cytosol)
   Genes: g.24393.CDS.6670 and g.24393.CDS.6670

15. Threonine Synthase (THRS), EC 4.2.3.1
   Water + O-phosphonato-L-homoserine(2-) => hydrogenphosphate + L-threonine  (cytosol)
   Genes: 1123242.3.2706.peg or 1123242.3.3955.peg

16. Threonine aldolase (THRAi)
   L-threonine => Acetaldehyde + Glycine  (cytosol)
   Genes: 1123242.3.2631.peg

17. L-threonine dehydrogenase (THRD), EC 1.1.1.103
   Nicotinamide adenine dinucleotide + L-threonine => L-2-amino-3-oxobutanoic acid + proton + Nicotinamide adenine dinucleotide - reduced  (cytosol)
   Genes: 1123242.3.137.peg

18. L-Threonine Deaminase (THRD_L), EC 4.3.1.19
   L-threonine => 2-Oxobutanoate + Ammonium  (cytosol)
   Genes: 1123242.3.1237_2.peg or 1123242.3.15_2.peg or 1123242.3.1621_3.peg